AMP biosynthesis via salvage pathway in Sphaerisporangium krabiense

Class: Purine metabolism. Proteins placed by automatic annotation (unreviewed entries).

Sub-pathway: AMP from ADP
Step 1 of 1: adenylate kinase (EC 2.7.4.3). Genes: adk (BJ981_000615, A0A7W8YZY4)
  AMP + ATP = 2 ADP [RHEA:12973]

Sub-pathway: AMP from adenine
Step 1 of 1: adenine phosphoribosyltransferase (EC 2.4.2.7). Genes: apt (BJ981_006638, A0A7W8ZBD6)
  AMP + diphosphate = 5-phospho-alpha-D-ribose 1-diphosphate + adenine [RHEA:16609]
